Fanconi anemia pathway - Poecilia formosa (Amazon molly)
KEGG pathway pfor03460
Organism: Poecilia formosa (Amazon molly) (Eukaryotes > Animals > Fishes > other Teleostei)
Genes are placed on KEGG's reference pathway by orthology. The organism may not use every step.
Class: Genetic Information Processing > Replication and repair

[Interactions and regulation (reference wiring, genes placed by orthology)]
  atr phosphorylates fancm, fanca, fancg and fanci.
  fancm binds faap24 and cenps/cenpx.
  faap24 binds telo2.
  telo2 activates atr.
  atr phosphorylates brca1.
  The complex of usp1 + wdr48 inhibits fancl.
  The complex of fancm + fancg + fancl + faap100 + fanca + ube2t + cenps/cenpx + fancc + faap24 + hes1/hes4/103149504 [HES1] + fance + fancf ubiquitinates fanci and fancd2.
  fancd2 activates brca2 and fan1.
  brca2 activates rad51b.
  fan1 activates the complex of mlh1 + pms2.
  The complex of blm + rmi1 + rmi2 + top3b/top3a binds fancm and rpa1 group (rpa1, rpa2, rpa3, 103139643 [RFA1], 103142380 [RFA2]).
  brip1 binds the complex of palb2 + brca2.
  brip1 activates the complex of mlh1 + pms2.
  The complex of palb2 + brca2 activates rad51c.

[Genes]
  rev3l (103140741): DNA polymerase zeta catalytic subunit isoform X1 [K02350; EC 2.7.7.7]
  top3b (103141946): DNA topoisomerase 3-beta-1 [K03165; EC 5.6.2.1]
  top3a (103153430): DNA topoisomerase 3-alpha [K03165; EC 5.6.2.1]
  polh (103133513): DNA polymerase eta isoform X1 [K03509; EC 2.7.7.7]
  poli (103141985): DNA polymerase iota [K03510; EC 2.7.7.7]
  polk (103142966): DNA polymerase kappa [K03511; EC 2.7.7.7]
  rev1 (103140362): DNA repair protein REV1 [K03515; EC 2.7.7.-]
  rad51b (103150851): DNA repair protein RAD51 homolog 1 [K04482]
  hes1 (103130554): transcription factor HES-1 [K06054]
  103149504: transcription factor HES-1-like [K06054]
  hes4 (103155586): transcription factor HES-4 isoform X1 [K06054]
  atr (103146546): serine/threonine-protein kinase ATR isoform X1 [K06640; EC 2.7.11.1]
  rpa1 (103139620): replication protein A 70 kDa DNA-binding subunit [K07466]
  103139643: replication protein A 70 kDa DNA-binding subunit-like isoform X3 [K07466]
  mlh1 (103156986): DNA mismatch repair protein MLH1 [K08734]
  brca2 (103140692): breast cancer type 2 susceptibility protein [K08775]
  mus81 (103156674): crossover junction endonuclease MUS81 [K08991; EC 3.1.22.-]
  slx4 (103131041): structure-specific endonuclease subunit SLX4 isoform X1 [K10484]
  brca1 (103153387): breast cancer type 1 susceptibility protein [K10605; EC 2.3.2.27]
  fancl (103137625): E3 ubiquitin-protein ligase FANCL isoform X1 [K10606; EC 2.3.2.27]
  rpa2 (103141564): replication factor A2 [K10739]
  103142380: replication factor A2 [K10739]
  rpa3 (103142408): replication factor A3 [K10740]
  ercc4 (103131585): DNA excision repair protein ERCC-4 [K10848; EC 3.1.-.-]
  107834831: DNA excision repair protein ERCC-4 [K10848; EC 3.1.-.-]
  ercc1 (103155485): DNA excision repair protein ERCC-1 [K10849]
  pms2 (103142711): DNA mismatch repair protein PMS2 [K10858]
  rad51c (103130506): RAD51-like protein 2 [K10870]
  103152896: crossover junction endonuclease EME1-like isoform X1 [K10882; EC 3.1.22.-]
  fanca (103129251): fanconi anemia group A protein [K10888]
  fancc (103135446): fanconi anemia group C protein [K10890]
  fancd2 (103150705): fanconi anemia group D2 protein [K10891]
  fance (103141191): fanconi anemia group E protein [K10892]
  fancf (103156508): fanconi anemia group F protein [K10893]
  fancg (103142926): fanconi anemia group G protein [K10894]
  fanci (103133666): fanconi anemia group I protein [K10895]
  fancm (103144212): fanconi anemia group M protein [K10896]
  palb2 (103156474): partner and localizer of BRCA2 [K10897]
  faap24 (103132843): fanconi anemia-associated protein [K10898]
  blm (103147843): Bloom syndrome protein isoform X1 [K10901; EC 5.6.2.4]
  rmi1 (103135390): RecQ-mediated genome instability protein 1 [K10990]
  faap100 (103142997): fanconi anemia core complex 100 kDa subunit [K10993]
  telo2 (103156082): telomere length regulation protein [K11137]
  cenps (103137101): centromere protein S [K11511]
  usp1 (103137211): ubiquitin carboxyl-terminal hydrolase 1 isoform X1 [K11832; EC 3.4.19.12]
  ube2t (103149630): ubiquitin-conjugating enzyme E2 T [K13960; EC 2.3.2.23]
  slx1b (103148896): structure-specific endonuclease subunit SLX1 [K15078; EC 3.6.1.-]
  cenpx (103140966): centromere protein X [K15360]
  wdr48 (103138372): WD repeat-containing protein 48 [K15361]
  brip1 (103147298): Fanconi anemia group J protein [K15362; EC 5.6.2.3]
  fan1 (103155696): fanconi-associated nuclease 1 [K15363; EC 3.1.21.-, 3.1.4.1]
  rmi2 (103143792): RecQ-mediated genome instability protein 2 [K15365]
  poln (103146008): DNA polymerase nu isoform X1 [K16618; EC 2.7.7.7]
